Organism: Gossypium hirsutum
Source: MapMan bin assignment (PLAZA 5.0)

Genes assigned to this bin (11):
Gohir.A01G127800 Gohir.A04G121400 Gohir.A07G065300 Gohir.A10G082600 Gohir.A11G266100 Gohir.A13G041900 Gohir.A13G117600 Gohir.D01G124500 Gohir.D10G161900 Gohir.D10G225900 Gohir.D11G276400

MapMan bin: RNA biosynthesis > RNA polymerase II-dependent transcription > transcription initiation > TFIIh basal transcription factor complex > CAK kinase module > cyclin component
Identifier: 15.3.3.5.2.1
Parent bin: RNA biosynthesis > RNA polymerase II-dependent transcription > transcription initiation > TFIIh basal transcription factor complex > CAK kinase module
